L-valine biosynthesis in Litoreibacter meonggei

Class: Amino-acid biosynthesis. Proteins placed by automatic annotation (unreviewed entries).

Sub-pathway: L-valine from pyruvate
Step 1 of 4: acetolactate synthase (EC 2.2.1.6). Genes: BCF46_2758 (A0A497VM83), BCF46_2756 (A0A497VS90)
  2 pyruvate + H(+) = (2S)-2-acetolactate + CO2 [RHEA:25249]
Step 2 of 4: ketol-acid reductoisomerase (NADP(+)) (EC 1.1.1.86); ketol-acid reductoisomerase [NAD(P)(+)] (EC 1.1.1.383). Genes: ilvC (BCF46_0355, A0A497X4K3)
  (2R)-2,3-dihydroxy-3-methylbutanoate + NADP(+) = (2S)-2-acetolactate + NADPH + H(+) [RHEA:22068]
  (2R,3R)-2,3-dihydroxy-3-methylpentanoate + NADP(+) = (S)-2-ethyl-2-hydroxy-3-oxobutanoate + NADPH + H(+) [RHEA:13493]
Step 3 of 4: dihydroxy-acid dehydratase (EC 4.2.1.9). Genes: ilvD (BCF46_2273, A0A497WLU6)
  (2R,3R)-2,3-dihydroxy-3-methylpentanoate = (S)-3-methyl-2-oxopentanoate + H2O [RHEA:27694]
  (2R)-2,3-dihydroxy-3-methylbutanoate = 3-methyl-2-oxobutanoate + H2O [RHEA:24809]
Step 4 of 4: branched-chain-amino-acid transaminase (EC 2.6.1.42). Genes: ilvE (BCF46_3177, A0A497VR04)
  L-valine + 2-oxoglutarate = 3-methyl-2-oxobutanoate + L-glutamate [RHEA:24813]
  L-leucine + 2-oxoglutarate = 4-methyl-2-oxopentanoate + L-glutamate [RHEA:18321]
  L-isoleucine + 2-oxoglutarate = (S)-3-methyl-2-oxopentanoate + L-glutamate [RHEA:24801]
